Organism: Pythium oligandrum. Proteins placed by automatic annotation (unreviewed entries).

Sub-pathway: S-adenosyl-L-methionine from L-methionine
Step 1 of 1: methionine adenosyltransferase (EC 2.5.1.6). Genes: Poli38472_005099 (A0A8K1CFG3)
  L-methionine + ATP + H2O = S-adenosyl-L-methionine + phosphate + diphosphate [RHEA:21080]

Pathway: S-adenosyl-L-methionine biosynthesis (amino-acid biosynthesis) in Pythium oligandrum.
